L-proline biosynthesis in Flagellimonas eckloniae

Class: Amino-acid biosynthesis. Proteins placed by automatic annotation (unreviewed entries).

Sub-pathway: L-glutamate 5-semialdehyde from L-glutamate
Step 1 of 2: glutamate 5-kinase (EC 2.7.2.11). Genes: proB (AAY42_14855, A0A0Q1CLA7)
  L-glutamate + ATP = L-glutamyl 5-phosphate + ADP [RHEA:14877]
Step 2 of 2: glutamate-5-semialdehyde dehydrogenase (EC 1.2.1.41). Genes: proA (AAY42_14850, A0A0Q1HC08)
  L-glutamate 5-semialdehyde + phosphate + NADP(+) = L-glutamyl 5-phosphate + NADPH + H(+) [RHEA:19541]

Sub-pathway: L-proline from L-glutamate 5-semialdehyde
Step 1 of 1: pyrroline-5-carboxylate reductase (EC 1.5.1.2). Genes: proC (AAY42_14840, A0A0Q0XPL2)
  L-proline + NAD(+) = (S)-1-pyrroline-5-carboxylate + NADH + 2 H(+) [RHEA:14105]
  L-proline + NADP(+) = (S)-1-pyrroline-5-carboxylate + NADPH + 2 H(+) [RHEA:14109]

Not placed at a step:
Other members. Genes: rocD (AAY42_06015, A0A0N8WFS3)
